Glutathione biosynthesis in Chlorella variabilis

Class: Sulfur metabolism. Proteins placed by automatic annotation (unreviewed entries).

Sub-pathway: glutathione from L-cysteine and L-glutamate
Step 1 of 2: glutamate--cysteine ligase (EC 6.3.2.2). Genes: CHLNCDRAFT_26566 (E1ZNL3)
  L-cysteine + L-glutamate + ATP = gamma-L-glutamyl-L-cysteine + ADP + phosphate + H(+) [RHEA:13285]

Not placed at a step:
Other members. Genes: CHLNCDRAFT_9965 (E1ZHD9)
